# Photosynthesis > photophosphorylation > chlororespiration > NADH dehydrogenase-like (NDH) complex > subcomplex A > component NdhN

Organism: Carica papaya
Source: MapMan bin assignment (PLAZA 5.0)

Genes assigned to this bin (1):
- Cpa.g.sc2.262

Identifier: 1.1.8.1.2.7
Parent bin: Photosynthesis > photophosphorylation > chlororespiration > NADH dehydrogenase-like (NDH) complex > subcomplex A
